Organism: Marchantia polymorpha
Source: MapMan bin assignment (MapMan store resource 538)

Ribosome recycling factor (1):
mapoly0081s0022

MapMan bin: Protein biosynthesis > translation termination
Identifier: 17.5
Parent bin: Protein biosynthesis
Child terms with annotated genes: Protein biosynthesis > translation termination > ribosome recycling factor (RLI/ABCE) (1)
